EMBL GEMs Asticcacaulis taihuensis CGMCC 1 3431: Folate Metabolism
Organism: Asticcacaulis taihuensis CGMCC 1 3431
13 reactions and 8 genes.
The model file names no subsystems; reactions are grouped by the subsystem or pathway that their identifiers have in BiGG, VMH, KEGG or MetaCyc, so a group may be only a fragment of its pathway.

reaction | equation | compartment | EC | gene rule | PMID
Dihydrofolate reductase | 7,8-Dihydrofolate + NADP+ <=> NADPH + Folate | cytosol | - | WP_090646208.1 | -
Glycolaldehyde dehydrogenase | Glycolaldehyde + H2O + NAD+ => Glycolate + 2 H+ + NADH | cytosol | 1.2.1.21 | - | -
2-amino-4-hydroxy-6-hydroxymethyldihydropteridine diphosphokinase | ATP + 2 Amino 4 hydroxy 6 hydroxymethyl 7 8 dihydropteridine => AMP + H+ + 2 Amino 4 hydroxy 6 hydroxymethyl 7 8 dihydropteridine diphosphate | cytosol | - | WP_090642762.1 | -
Dihydropteroate synthase | 4-Aminobenzoate + 2 Amino 4 hydroxy 6 hydroxymethyl 7 8 dihydropteridine diphosphate => Dihydropteroate + Diphosphate | cytosol | 2.5.1.15 | WP_090646182.1 | -
Methylenetetrahydrofolate dehydrogenase (NADP) | 5,10-Methylenetetrahydrofolate + NADP+ <=> 5,10-Methenyltetrahydrofolate + NADPH | cytosol | 1.5.1.5 | WP_090644204.1 | -
Methenyltetrahydrofolate cyclohydrolase | H2O + 5,10-Methenyltetrahydrofolate <=> 10-Formyltetrahydrofolate + H+ | cytosol | 3.5.4.9 | WP_090644204.1 | -
Formyltetrahydrofolate deformylase | 10-Formyltetrahydrofolate + H2O => Formate + H+ + 5,6,7,8-Tetrahydrofolate | cytosol | 3.5.1.10 | WP_090649891.1 | -
Formate-tetrahydrofolate ligase | ATP + Formate + 5,6,7,8-Tetrahydrofolate => 10-Formyltetrahydrofolate + ADP + Phosphate | cytosol | 6.3.4.3 | WP_090644204.1 | -
Tetrahydrofolate aminomethyltransferase | H2O + 5,10-Methenyltetrahydrofolate => 5-Formyltetrahydrofolate + H+ | cytosol | 2.1.2.10 | WP_090643351.1 | -
Aminomethyltransferase | 5-Formyltetrahydrofolate + H+ => H2O + 5,10-Methenyltetrahydrofolate | cytosol | 2.1.2.10 | WP_090645582.1 | -
5 formethyltetrahydrofolate cyclo ligase | 5-Formyltetrahydrofolate + ATP => ADP + 5,10-Methenyltetrahydrofolate + Phosphate | cytosol | 6.3.3.2 | WP_090645582.1 | -
5,10-methylenetetrahydrofolate reductase (NADH) | 2 H+ + 5,10-Methylenetetrahydrofolate + NADH => 5-Methyltetrahydrofolate + NAD+ | cytosol | 1.5.1.20 | WP_090645478.1 | -
5,10-methylenetetrahydrofolate reductase (NADH) | H+ + 5,10-Methylenetetrahydrofolate + NADH => 5-Methyltetrahydrofolate + NAD+ | cytosol | 1.5.1.20 | WP_090645478.1 | -